Organism: Aspergillus hiratsukae. Proteins placed by automatic annotation (unreviewed entries).

Sub-pathway: D-ribose 5-phosphate from beta-D-ribopyranose
Step 2 of 2: ribokinase (EC 2.7.1.15). Genes: CNMCM5793_000670 (A0A8H6UGA7)
  D-ribose + ATP = D-ribose 5-phosphate + ADP + H(+) [RHEA:13697]

Pathway: D-ribose degradation (carbohydrate metabolism) in Aspergillus hiratsukae.
